Pdecumbens (Penicillium-GEMs): Reactions with no subsystem (part 7 of 9)
Organism: Penicillium decumbens
2044 reactions and 1163 genes.

reaction | equation | compartment | EC | gene rule | PMID
no name RXN0-1061 | ATP + an unfolded protein + H2O <=> ADP + a protein + H+ + phosphate | CCO-CYTOSOL | - | PENSP11T00000003046 | -
no name _3.4.24.11-RXN | a protein + H2O => a peptide | CCO-CYTOSOL | - | PENSP11T00000003660 | -
no name _3.4.23.19-RXN | a protein + H2O => a peptide | CCO-CYTOSOL | - | PENSP11T00000002047 | -
no name _3.4.23.18-RXN | a protein + H2O => a peptide | CCO-CYTOSOL | - | PENSP11T00000004143 | -
no name _3.4.24.37-RXN | a protein + H2O => a peptide | CCO-CYTOSOL | - | PENSP11T00000006587 | -
no name _3.4.25.1-RXN | a protein + H2O => a peptide | CCO-CYTOSOL | - | PENSP11T00000001791 or PENSP11T00000004069 or PENSP11T00000004465 or PENSP11T00000006948 or PENSP11T00000006956 or PENSP11T00000007202 | -
no name ENZRXN0-4263 | a protein + H2O => a peptide | CCO-CYTOSOL | - | PENSP11T00000000582 or PENSP11T00000002212 | -
no name _3.4.24.73-RXN | a protein + H2O => a peptide | CCO-CYTOSOL | - | PENSP11T00000003482 | -
no name _3.4.24.49-RXN | a protein + H2O => a peptide | CCO-CYTOSOL | - | PENSP11T00000003482 | -
no name _3.4.21.4-RXN | a protein + H2O => a peptide | CCO-CYTOSOL | - | PENSP11T00000000489 | -
no name _3.4.23.25-RXN | a protein + H2O => a peptide | CCO-CYTOSOL | - | PENSP11T00000007129 | -
no name ENZRXN0-4564 | a protein + H2O => a peptide | CCO-CYTOSOL | - | PENSP11T00000006882 | -
no name _3.4.21.63-RXN | a protein + H2O => a peptide | CCO-CYTOSOL | - | PENSP11T00000001262 | -
no name _3.4.11.21-RXN | a protein + H2O => a peptide | CCO-CYTOSOL | - | PENSP11T00000004401 | -
no name _3.4.24.15-RXN | a protein + H2O => a peptide | CCO-CYTOSOL | - | PENSP11T00000006587 | -
no name _3.4.23.1-RXN | a protein + H2O => a peptide | CCO-CYTOSOL | - | PENSP11T00000002454 | -
no name _3.4.21.61-RXN | a protein + H2O => a peptide | CCO-CYTOSOL | - | PENSP11T00000001628 | -
no name _3.4.23.27-RXN | a protein + H2O => a peptide | CCO-CYTOSOL | - | PENSP11T00000003063 | -
no name _3.4.11.22-RXN | a protein + H2O => a standard alpha amino acid + a peptide | CCO-CYTOSOL | - | PENSP11T00000001529 | -
no name _3.4.23.3-RXN | a protein + H2O => a peptide | CCO-CYTOSOL | - | PENSP11T00000002454 | -
no name _3.4.24.39-RXN | a protein + H2O => a peptide | CCO-CYTOSOL | - | PENSP11T00000007134 | -
no name ENZRXN-20298 | NADPH + H+ + a very-long-chain trans-2,3-dehydroacyl-CoA => NADP+ + a very-long-chain 2,3,4-saturated fatty acyl CoA | CCO-CYTOSOL | - | PENSP11T00000002741 | -
N,N'-diacetylchitobiose beta-N-acetylglucosaminidase | N,N'-diacetylchitobiose + H2O => 2 N-acetyl-D-glucosamine | CCO-CYTOSOL | - | PENSP11T00000003684 | -
N-acetyl-D-glucosamine amidohydrolase | N-acetyl-D-glucosamine + H2O => acetate + D-glucosamine | CCO-CYTOSOL | - | PENSP11T00000002718 | -
no name ENZRXN0-7785 | AMP + GTP <=> ADP + GDP | CCO-CYTOSOL | - | PENSP11T00000003474 or PENSP11T00000007042 | -
1,4-alpha-D-glucan glucanohydrolase | starch + H2O => alpha-D-glucopyranose | CCO-CYTOSOL | - | PENSP11T00000006464 or PENSP11T00000006703 | -
no name ENZRXN66-3809 | alpha-D-glucopyranose <=> beta-D-glucopyranose | CCO-CYTOSOL | - | - | -
no name ENZRXN-20729 | beta-D-glucopyranose + oxygen => D-glucono-1,5-lactone + hydrogen peroxide | CCO-CYTOSOL | - | PENSP11T00000005270 | -
no name GLUCONOLACT-ENZRXN | D-glucono-1,5-lactone + H2O => D-gluconate + H+ | CCO-CYTOSOL | - | PENSP11T00000000782 or PENSP11T00000003306 | -
no name ENZRXN-5042 | D-gluconate => 2-dehydro-3-deoxy-D-gluconate + H2O | CCO-CYTOSOL | - | - | -
ATP:alpha-D-glucose 6-phosphotransferase | alpha-D-glucopyranose + ATP => ADP + alpha-D-glucose 6-phosphate | CCO-CYTOSOL | - | PENSP11T00000004824 | -
glucose-6-phosphate 1-dehydrogenase | alpha-D-glucose 6-phosphate + NADP+ => 6-phospho D-glucono-1,5-lactone + NADPH | CCO-CYTOSOL | - | PENSP11T00000002316 | -
alpha-D-glucose 1-phosphate 1,6-phosphomutase | alpha-D-glucopyranose 1-phosphate <=> alpha-D-glucose 6-phosphate | CCO-CYTOSOL | - | PENSP11T00000006272 | -
1D-myo-inositol-3-phosphate lyase (isomerizing) | alpha-D-glucose 6-phosphate => 1D-myo-inositol 3-monophosphate | CCO-CYTOSOL | - | PENSP11T00000006471 | -
no name ENZRXN-5202 | 1D-myo-inositol 3-monophosphate + H2O => myo-inositol + phosphate | CCO-CYTOSOL | - | PENSP11T00000007098 | -
no name ENZRXN-24288 | isotrichodermin + NADPH + oxygen + H+ => 15-decalonectrin + NADP+ + H2O | CCO-CYTOSOL | - | PENSP11T00000007054 | -
acyl-CoA dehydrogenase | FAD + hexanoyl-CoA => trans-hex-2-enoyl-CoA + FADH2 | CCO-MIT-LUM | - | PENSP11T00000002722 or PENSP11T00000006137 | -
nicotinamide-beta-riboside hydrolase | 1-(beta-D ribofuranosyl)nicotinamide + H2O => D-ribofuranose + nicotinamide + H+ | CCO-CYTOSOL | - | PENSP11T00000001233 | -
no name DISULFOXRED-ENZRXN | a protein with reduced sulfide groups <=> a protein with oxidized disulfide bonds | CCO-PERI-BAC | - | PENSP11T00000000701 or PENSP11T00000002033 | -
L-glutamate:tRNA(Glu) ligase (AMP-forming) | ATP + L-glutamate + transfer RNA => AMP + an L-glutamyl-[tRNAGlu] + diphosphate | CCO-MIT-LUM | - | PENSP11T00000004762 | -
no name ENZRXN-20490 | chanoclavine-I aldehyde + NADPH + H+ => dihydrochanoclavine-I aldehyde + NADP+ | CCO-CYTOSOL | - | PENSP11T00000002852 | -
no name ENZRXN-18092 | S-(2E,6E)-farnesyl-L-cysteine + oxygen + H2O => (2E,6E)-farnesal + L-cysteine + hydrogen peroxide | CCO-CYTOSOL | - | PENSP11T00000006552 | -
no name ENZRXN0-6150 | ATP + a supercoiled duplex DNA + H2O <=> ADP + phosphate + a single stranded DNA | CCO-CYTOSOL | - | PENSP11T00000003335 | -
no name ENZRXN-2000 | a single stranded DNA + H2O => a 5'-phosphooligonucleotide | CCO-CYTOSOL | - | PENSP11T00000001425 | -
no name ENZRXN66-1226 | H+ + L(or D)-O-phosphoserine + H2O => phosphate + serine | CCO-CYTOSOL | - | PENSP11T00000003981 | -
no name GLY-X-CARBOXYPEPTIDASE-RXN | a peptide with a penultimate glycine + H2O => an amino acid + a peptide with a C-terminal glycine | CCO-CYTOSOL | - | PENSP11T00000002599 | -
no name ENZRXN-23727 | an amino acid + 4-(4-hydroxyphenyl)-2-oxobutanoate => a 2-oxo acid + L-homotyrosine | CCO-CYTOSOL | - | PENSP11T00000002263 | -
no name ENZRXN-16181 | cis-dienelactone + H2O => 2-maleylacetate + H+ | CCO-CYTOSOL | - | PENSP11T00000001680 | -
no name ENZRXN-15070 | versicolorone + NADPH + oxygen + H+ => versiconol acetate + NADP+ + H2O | CCO-CYTOSOL | - | PENSP11T00000003066 | -
no name ENZRXN-15072 | versiconol acetate + H2O => acetate + versiconol | CCO-CYTOSOL | - | PENSP11T00000004391 | -
no name ENZRXN-21537 | scyllo-inositol + NADP+ <=> scyllo-inosose + NADPH + H+ | CCO-CYTOSOL | - | PENSP11T00000002154 | -
no name ENZRXN-22756 | emindole-SB + NADPH + oxygen + H+ => 14,15-epoxyemindole-SB + NADP+ + H2O | CCO-CYTOSOL | - | PENSP11T00000001324 | -
alpha-D-galactoside galactohydrolase | melibiose + H2O => D-galactopyranose + D-glucopyranose | CCO-CYTOSOL | - | PENSP11T00000004629 | -
no name ENZRXN-17400 | D-galactopyranose + oxygen => D-galacto-hexodialdose + hydrogen peroxide | CCO-CYTOSOL | - | PENSP11T00000001682 | -
no name ENZRXN0-7706 | NADH + H+ + a (2-trans-11-cis)-vaccen-2-enoyl-[acp] => a cis-vaccenoyl-[acp] + NAD+ | CCO-CYTOSOL | - | PENSP11T00000000597 | -
no name ENZRXN-14597 | (S)-2-formylglutarate + NADH + H+ => (S)-2-hydroxymethylglutarate + NAD+ | CCO-CYTOSOL | - | PENSP11T00000005930 | -
no name ENZRXN-21769 | 3-oxo-(11Z)-eicos-11-enoyl-CoA + NADPH + H+ => 3R-hydroxy-(11Z)-eicos-11-enoyl-CoA + NADP+ | CCO-CYTOSOL | - | PENSP11T00000004556 | -
no name ENZRXN0-6430 | dCMP + H2O => 2'-deoxycytidine + phosphate | CCO-PERI-BAC | - | PENSP11T00000002459 | -
no name ENZRXN-14241 | isopenicillin N => penicillin N | CCO-CYTOSOL | - | PENSP11T00000001343 | -
no name ENZRXN66-19861 | ADP-D-ribose + diphosphate => ATP + H+ + D-ribose 5-phosphate | CCO-CYTOSOL | - | PENSP11T00000005191 | -
no name ENZRXNQT-4922 | 12-oxo-cis-10,15-phytodienoate + NADPH + H+ => 3-oxo-2-(cis-2'-pentenyl)-cyclopentane-1-octanoate + NADP+ | CCO-CYTOSOL | - | PENSP11T00000000198 or PENSP11T00000002852 | -
no name ENZRXN-24749 | tert-butyl formate + H2O => tert-butanol + formate + H+ | CCO-CYTOSOL | - | PENSP11T00000001158 or PENSP11T00000002290 or PENSP11T00000006294 | -
no name ENZRXN-18748 | L-rhamnonate => 2-dehydro-3-deoxy-L-rhamnonate + H2O | CCO-CYTOSOL | - | PENSP11T00000004906 | -
no name ENZRXN-22880 | trans-3-hydroxy-L-proline => 1-pyrroline-2-carboxylate + H+ + H2O | CCO-CYTOSOL | - | PENSP11T00000000605 | -
no name ENZRXN0-7653 | dUMP + H2O => 2'-deoxyuridine + phosphate | CCO-PERI-BAC | - | PENSP11T00000002459 | -
no name ENZRXN0-6373 | N-acetyl-beta-D-glucosamine(anhydrous)-N-acetylmuramate + H2O => 1,6-anhydro-N-acetyl-beta-muramate + N-acetyl-beta-D-glucosamine | CCO-CYTOSOL | - | PENSP11T00000006132 | -
no name ENZRXN0-5901 | ATP + 1,6-anhydro-N-acetyl-beta-muramate + H2O => ADP + N-acetyl-beta-muramate 6-phosphate + H+ | CCO-CYTOSOL | - | PENSP11T00000006461 | -
no name ENZRXNQT-10753 | a trans-3-enoyl-CoA => a trans-2-enoyl-CoA | CCO-CYTOSOL | - | PENSP11T00000003429 | -
no name ENZRXN3O-10807 | NADPH + H+ + a trans-2-enoyl-CoA => NADP+ + a 2,3,4-saturated fatty acyl CoA | CCO-CYTOSOL | - | PENSP11T00000000318 | -
no name ENZRXN0-6436 | a 2,3,4-saturated fatty acyl CoA + H2O => CoA + a 2,3,4-saturated fatty acid + H+ | CCO-CYTOSOL | - | PENSP11T00000005870 | -
2,3,4-saturated fatty acyl-CoA synthetase | ATP + CoA + a 2,3,4-saturated fatty acid => AMP + diphosphate + a 2,3,4-saturated fatty acyl CoA | CCO-CYTOSOL | - | PENSP11T00000003537 | -
nucleoside-diphosphate phosphohydrolase | UDP + H2O => H+ + phosphate + UMP | CCO-CYTOSOL | - | PENSP11T00000004767 | -
no name ENZRXN-23772 | ATP + CoA + malonamate => AMP + malonamoyl-CoA + diphosphate | CCO-CYTOSOL | - | PENSP11T00000003276 | -
no name ENZRXN-17169 | ATP + 1D-myo-inositol 1-diphosphate 2,3,4,5,6-pentakisphosphate => ADP + 1D-myo-inositol 1,5-bis(diphosphate) 2,3,4,6-tetrakisphosphate | CCO-CYTOSOL | - | PENSP11T00000000886 | -
no name ENZRXN-14793 | GDP + a reduced NrdH glutaredoxin-like protein => dGDP + an oxidized NrdH glutaredoxin-like protein + H2O | CCO-CYTOSOL | - | PENSP11T00000004702 | -
UDP-glucuronosyltransferase | UDP-alpha-D-glucuronate => a beta-D-glucuronoside + UDP | CCO-CYTOSOL | - | PENSP11T00000001195 | -
no name ENZRXN3O-11176 | a 1-acyl-sn-glycero-3-phosphocholine + H2O => a carboxylate + sn-glycero-3-phosphocholine + H+ | CCO-PERI-BAC | - | PENSP11T00000002672 | -
no name OMEGA-AMIDASE-RXN | a monoamide of a dicarboxylate + H2O <=> ammonium + a dicarboxylate | CCO-CYTOSOL | - | PENSP11T00000001045 | -
no name ENZRXN-21428 | 4-methylumbelliferyl glucoside + H2O => 4-methylumbelliferone + D-glucopyranose | CCO-CYTOSOL | - | PENSP11T00000000527 | -
no name ENZRXN-17149 | 5',5'''-diadenosine hexaphosphate + H2O <=> AMP + adenosine pentaphosphate + H+ | CCO-CYTOSOL | - | PENSP11T00000002383 | -
hydrogen-peroxide:hydrogen-peroxide oxidoreductase | 2 hydrogen peroxide => O2 mitochondrial + 2 Water mitochondrion | CCO-MIT-LUM | - | PENSP11T00000001092 or PENSP11T00000001574 or PENSP11T00000004805 | -
no name _3.1.13.4-RXN | H2O + a mRNA with poly(A) tail => AMP + an mRNA | CCO-CYTOSOL | - | PENSP11T00000005117 | -
4-chlorosalicylate monooxygenase | 4-chlorosalicylate + NADH + oxygen + 2 H+ => CO2 + 4-chlorocatechol + NAD+ + H2O | CCO-CYTOSOL | - | PENSP11T00000004814 | -
no name ENZRXN66-1849 | leukotriene A4 + H2O => leukotriene B4 | CCO-CYTOSOL | - | PENSP11T00000000493 | -
no name ENZRXN-15088 | nitrilotriacetate + FMNH2 + oxygen => iminodiacetate + FMN + glyoxylate + H2O | CCO-CYTOSOL | - | PENSP11T00000001491 | -
no name RXN-13721 | 3-hydroxy-isobutanoyl-CoA + H2O => 3-hydroxy-isobutanoate + CoA + H+ | CCO-CYTOSOL | - | PENSP11T00000000010 | -
no name ENZRXN-24098 | 3,5,7,9,11,13-hexaoxotetradecanoyl-[acp] => 2,4-dihydroxy 6-(2,4,6-trioxoheptyl)benzoyl-[acp] + H2O | CCO-CYTOSOL | - | PENSP11T00000004200 | -
pyrroline-5-carboxylate reductase | NADPH + (3R,5S)-1-pyrroline-3-hydroxy-5-carboxylate => trans-4-hydroxy-L-proline + NADP+ | CCO-CYTOSOL | - | PENSP11T00000005798 | -
no name ENZRXN66-19018 | a trans2,cis-5-dienoyl-CoA => a trans3,cis-5-dienoyl-CoA | CCO-CYTOSOL | - | PENSP11T00000003429 | -
no name ENZRXN-24084 | dimethylallyl phosphate + FMNH2 => prenylated FMNH2 + phosphate | CCO-CYTOSOL | - | PENSP11T00000003579 | -
no name ENZRXN0-3781 | a uridine13 in tRNA => a pseudouridine13 in tRNA | CCO-CYTOSOL | - | PENSP11T00000001013 | -
no name ENZRXN0-7780 | a DNA containing an apurinic/apyrimidinic site <=> a 3'-terminal unsaturated sugar + a 5'-phospho-[DNA] + H+ | CCO-CYTOSOL | - | PENSP11T00000006337 | -
no name ENZRXN-24989 | a [DNA]-3'-hydroxyl + a 5'-phospho-[DNA] + ATP => AMP + DNAn + diphosphate | CCO-CYTOSOL | - | PENSP11T00000000974 | -
no name _3.1.2.22-RXN | a palmitoylated protein + H2O => a protein + palmitate | CCO-CYTOSOL | - | PENSP11T00000004834 | -
no name ENZRXN-17232 | alpha-tocopherol + NADPH + oxygen + H+ => 13'-hydroxy-alpha-tocopherol + NADP+ + H2O | CCO-CYTOSOL | - | PENSP11T00000006085 or PENSP11T00000006564 | -
no name ENZRXN0-8123 | ATP + H2O + wound RNA <=> ADP + H+ + phosphate + an unwound RNA | CCO-CYTOSOL | - | PENSP11T00000000720 or PENSP11T00000000813 or PENSP11T00000001706 or PENSP11T00000003022 or PENSP11T00000003834 or PENSP11T00000004609 or PENSP11T00000004979 or PENSP11T00000005251 or PENSP11T00000005891 or PENSP11T00000007103 or PENSP11T00000007118 | -
no name _3.4.24.56-RXN | a polypeptide + H2O => a peptide | CCO-CYTOSOL | - | PENSP11T00000004991 | -
no name ENZRXN-16658 | NADH + H+ + a trans-Delta3-cis-Delta7-tetradecenoyl-[acp] => a cis-Delta7-tetradecenoyl-[acp] + NAD+ | CCO-CYTOSOL | - | PENSP11T00000000597 | -
no name ENZRXN-15067 | 5'-oxoaverantin + H+ => (1'S,5'S)-averufin + H2O | CCO-CYTOSOL | - | PENSP11T00000000531 or PENSP11T00000003877 | -
1,4-alpha-D-glucan glucohydrolase | a glycogen + H2O => alpha-D-glucopyranose | CCO-EXTRACELLULAR | - | PENSP11T00000002198 | -
long-chain-fatty-acid--CoA ligase 2 | arachidate + ATP + CoA => AMP + icosanoyl-CoA + diphosphate | CCO-PERI-BAC | - | PENSP11T00000003096 | -
peroxisomal fatty-acyl coenzyme A oxidase | icosanoyl-CoA + oxygen => trans-C20-2-enoyl-CoA + hydrogen peroxide | CCO-PERI-BAC | - | PENSP11T00000004892 | -
enoyl-CoA hydratase | trans-C20-2-enoyl-CoA + H2O => 3-hydroxyicosanoyl-CoA | CCO-PERI-BAC | - | PENSP11T00000001698 | -
3-hydroxyacyl-CoA dehydrogenase | 3-hydroxyicosanoyl-CoA + NAD+ => 3-oxoicosanoyl-CoA + NADH | CCO-PERI-BAC | - | PENSP11T00000005265 | -
acetyl-CoA C-acyltransferase | CoA + 3-oxoicosanoyl-CoA => acetyl-CoA + stearoyl-CoA | CCO-PERI-BAC | - | PENSP11T00000001994 or PENSP11T00000002050 | -
peroxisomal fatty-acyl coenzyme A oxidase | oxygen + stearoyl-CoA => trans-octadec-2-enoyl-CoA + hydrogen peroxide | CCO-PERI-BAC | - | PENSP11T00000004892 | -
enoyl-CoA hydratase | trans-octadec-2-enoyl-CoA + H2O => (S)-3-hydroxy-stearoyl-CoA | CCO-PERI-BAC | - | PENSP11T00000001698 | -
3-hydroxyacyl-CoA dehydrogenase | (S)-3-hydroxy-stearoyl-CoA + NAD+ => 3-oxo-stearoyl-CoA + NADH | CCO-PERI-BAC | - | PENSP11T00000005265 | -
acetyl-CoA C-acyltransferase | CoA + 3-oxo-stearoyl-CoA => acetyl-CoA + palmitoyl-CoA | CCO-PERI-BAC | - | PENSP11T00000001994 or PENSP11T00000002050 | -
peroxisomal fatty-acyl coenzyme A oxidase | oxygen + palmitoyl-CoA => trans-hexadec-2-enoyl-CoA + hydrogen peroxide | CCO-PERI-BAC | - | PENSP11T00000004892 | -
no name ENZRXN-12989 | L-pipecolate + oxygen => (S)-2,3,4,5-tetrahydropiperidine-2-carboxylate + hydrogen peroxide + H+ | CCO-CYTOSOL | - | PENSP11T00000003673 | -
delta-1-pyrroline-5-carboxylate dehydrogenase | trans-4-hydroxy-L-proline + NAD+ => NADH + (3R,5S)-1-pyrroline-3-hydroxy-5-carboxylate | CCO-MIT-LUM | - | PENSP11T00000004687 | -
no name SARCOX-ENZRXN | N-methyl-L-tryptophan + oxygen + H2O => formaldehyde + hydrogen peroxide + L-tryptophan | CCO-CYTOSOL | - | PENSP11T00000003673 | -
3,15-acetyldeoxynivalenol 3-esterase | 3,15-acetyldeoxynivalenol + H2O => acetate + 15-acetyldeoxynivalenol + H+ | CCO-CYTOSOL | - | PENSP11T00000000570 | -
no name VALS-ENZRXN | ATP + L-valine + a tRNAval => AMP + an L-valyl-[tRNAval] + diphosphate | CCO-CYTOSOL | - | PENSP11T00000006080 | -
no name ENZRXN-17522 | a 1,2-diacyl-sn-glycerol 3-diphosphate + H2O => a 1,2-diacyl-sn-glycerol 3-phosphate + H+ + phosphate | CCO-PERI-BAC | - | PENSP11T00000002740 | -
no name _3.4.11.19-RXN | a peptide with an N-terminal D-amino acid + H2O => a D-amino acid + H+ + a peptide | CCO-CYTOSOL | - | PENSP11T00000005235 | -
no name ENZRXN-15924 | a D-amino acid + oxygen + H2O => a 2-oxo carboxylate + ammonium + hydrogen peroxide | CCO-CYTOSOL | - | PENSP11T00000004261 or PENSP11T00000007089 | -
no name ENZRXN-19500 | a 2-oxo carboxylate + H+ <=> an aldehyde + CO2 | CCO-CYTOSOL | - | PENSP11T00000004986 | -
no name ENZRXN66-2201 | an aldehyde + NAD+ + H2O => a carboxylate + NADH + 2 H+ | CCO-CYTOSOL | - | PENSP11T00000000614 or PENSP11T00000002303 | -
no name ENZRXN-20912 | an (R)-2-hydroxycarboxylate + NADP+ <=> a 2-oxo carboxylate + NADPH + H+ | CCO-CYTOSOL | - | PENSP11T00000006680 | -
desmethyl-dehydro-griseofulvin synthase | griseophenone B + NADPH + oxygen + H+ => desmethyl-dehydro-griseofulvin + NADP+ + 2 H2O | CCO-CYTOSOL | - | PENSP11T00000000322 or PENSP11T00000001720 | -
ATP:AMP phosphotransferase | 2 ADP <=> AMP + ATP | CCO-CYTOSOL | - | PENSP11T00000003474 | -
no name ENZRXN66-4410 | an alpha-D-mannoside + H2O => alpha-D-mannopyranose + a non glycosylated sugar acceptor | CCO-CYTOSOL | - | PENSP11T00000005816 | -
no name ENZRXN-24649 | beta-D-mannopyranosyl-(1rarr2)-beta-D-mannopyranosyl-(1rarr2)-D-mannopyranose + H2O <=> alpha-D-mannopyranose + beta-1,2-D-mannobiose | CCO-CYTOSOL | - | PENSP11T00000001279 | -
peroxyureidoacrylate/ureidoacrylate amidohydrolase | (Z)-3-ureidoacrylate peracid + H2O => carbamate + (Z)-3-peroxyaminoacrylate + H+ | CCO-CYTOSOL | - | PENSP11T00000003184 | -
no name ENZRXN-12099 | L-iditol + NAD+ <=> keto-L-sorbose + NADH + H+ | CCO-CYTOSOL | - | PENSP11T00000001011 | -
D-sorbitol dehydrogenase (acceptor) | keto-L-sorbose + NADH => NAD+ + D-sorbitol | CCO-CYTOSOL | - | PENSP11T00000001011 | -
D-sorbitol 2-dehydrogenase | NAD+ + D-sorbitol => keto-D-fructose + NADH + H+ | CCO-CYTOSOL | - | PENSP11T00000005847 | -
ATP:D-fructose 6-phosphotransferase | ATP + keto-D-fructose => ADP + beta-D-fructofuranose 6-phosphate | CCO-CYTOSOL | - | PENSP11T00000004824 | -
no name MANNITOL-2-DEHYDROGENASE-NADP+-RXN | D-mannitol + NADP+ <=> keto-D-fructose + NADPH + H+ | CCO-CYTOSOL | - | PENSP11T00000005224 | -
no name ENZRXN-22829 | L-xylo-3-hexulose + NADPH + H+ <=> NADP+ + D-sorbitol | CCO-CYTOSOL | - | PENSP11T00000007057 | -
no name ENZRXN-24110 | 3-hydroxy-4-methyl-benzoate + NADH + oxygen + H+ => 4-methylgentisate + NAD+ + H2O | CCO-CYTOSOL | - | PENSP11T00000004366 | -
(E)-hexadec-2-enoyl-CoA hydratase | trans-hexadec-2-enoyl-CoA + H2O => (S)-3-hydroxyhexadecanoyl-CoA | CCO-CYTOSOL | - | PENSP11T00000001698 or PENSP11T00000006613 | -
(S)-3-hydroxypalmitoyl-CoA oxidoreductase | (S)-3-hydroxyhexadecanoyl-CoA + NAD+ => 3-oxo-palmitoyl-CoA + NADH + H+ | CCO-CYTOSOL | - | PENSP11T00000002783 or PENSP11T00000005265 | -
no name ENZRXN66-189 | isomaltose + H2O => alpha-D-glucopyranose + D-glucopyranose | CCO-CYTOSOL | - | PENSP11T00000005769 | -
lactose galactohydrolase | alpha-lactose + H2O => alpha-D-glucopyranose + beta-D-galactose | CCO-CYTOSOL | - | PENSP11T00000000600 or PENSP11T00000006644 | -
galactitol:NADP+ 1-oxidoreductase | beta-D-galactose + NADPH <=> galactitol + NADP+ | CCO-CYTOSOL | - | PENSP11T00000000034 | -
D-galactose:oxygen 6-oxidoreductase | beta-D-galactose + oxygen + H2O => D-galactonate + hydrogen peroxide | CCO-CYTOSOL | - | PENSP11T00000000129 or PENSP11T00000001682 | -
no name GALACTONDEHYDRAT-ENZRXN | D-galactonate => 2-dehydro-3-deoxy-D-galactonate + H2O | CCO-CYTOSOL | - | PENSP11T00000001696 | -
no name RXN-8442 | D-ribulose 1-phosphate + nicotinate + H+ => beta-D-ribosylnicotinate + phosphate | CCO-CYTOSOL | - | PENSP11T00000007046 | -
no name ENZRXN-19862 | ATP + beta-D-ribosylnicotinate => ADP + beta-nicotinate D-ribonucleotide + H+ | CCO-CYTOSOL | - | PENSP11T00000000388 | -
no name ENZRXN66-19673 | L-4-hydroxyglutamate semialdehyde + NAD+ + H2O => erythro-4-hydroxy-L-glutamate + NADH + 2 H+ | CCO-CYTOSOL | - | PENSP11T00000004687 | -
no name RXN-14194 | trans-hexadec-2-enoyl-CoA + NADPH + H+ => NADP+ + palmitoyl-CoA | CCO-CYTOSOL | - | PENSP11T00000002358 | -
no name RXN-12674 | prosolanapyrone II + oxygen => prosolanapyrone III + hydrogen peroxide | CCO-CYTOSOL | - | PENSP11T00000006560 | -
no name RXN-12675 | prosolanapyrone III <=> (-)-solanapyrone A | CCO-CYTOSOL | - | PENSP11T00000006560 | -
no name RXN-14225 | D-glucurono-6,3-lactone + NAD+ + 2 H2O <=> D-glucarate + NADH + 3 H+ | CCO-CYTOSOL | - | PENSP11T00000004326 | -
no name AMACETOXID-ENZRXN | aminoacetone + oxygen + H2O => ammonium + hydrogen peroxide + methylglyoxal | CCO-CYTOSOL | - | PENSP11T00000000947 or PENSP11T00000002793 | -
no name ENZRXN-16961 | ATP + CoA + pimelate boundary => AMP + pimeloyl-CoA + diphosphate | CCO-CYTOSOL | - | - | -
no name ENDOPOLYPHOSPHATASE-RXN | a polyphosphate + H2O <=> an oligophosphate | CCO-CYTOSOL | - | PENSP11T00000003821 | -
5,6,7,8-tetrahydrofolate:NADP+ oxidoreductase | dihydrofolate mitochondrion + NADP+ <=> folates + NADPH | CCO-MIT-LUM | - | PENSP11T00000000092 | -
no name ARYL-ALDEHYDE-OXIDASE-RXN | an aryl aldehyde + oxygen + H2O => an aromatic carboxylate + hydrogen peroxide | CCO-CYTOSOL | - | PENSP11T00000005268 | -
proline dehydrogenase | NAD+ + L-proline => (S)-1-pyrroline-5-carboxylate + NADH | CCO-MIT-LUM | - | PENSP11T00000002906 | -
no name ENZRXN0-8169 | D-gluconate 6-phosphate + H2O => D-gluconate + phosphate | CCO-PERI-BAC | - | PENSP11T00000003281 | -
no name HOLOCYTOCHROME-C-SYNTHASE-RXN | a c-type cytochrome <=> an apo-[c-type cytochrome] + heme c | CCO-CYTOSOL | - | PENSP11T00000006640 | -
no name ENZRXN-20851 | 4-nitrophenyl phosphate + H2O => H+ + 4-nitrophenol + phosphate | CCO-PERI-BAC | - | PENSP11T00000006887 | -
no name ENZRXN-563 | dibenzothiophene + FMNH2 + oxygen => dibenzothiophene-5-oxide + FMN + H+ + H2O | CCO-CYTOSOL | - | PENSP11T00000001041 | -
no name ENZRXN-24497 | dibenzothiophene-5-oxide + FMNH2 + oxygen => dibenzothiophene-5,5-dioxide + FMN + H+ + H2O | CCO-CYTOSOL | - | PENSP11T00000001041 | -
no name ENZRXNT9-2221 | AMP + ATP => 2 ADP | CCO-CYTOSOL | - | PENSP11T00000003474 | -
sphingosine hydroxylase/ syringomycin response protein 2 | sphinganine (C20) + NADPH + oxygen => phytosphingosine (C20) + NADP+ | CCO-CYTOSOL | - | PENSP11T00000001591 | -
no name ENZRXN-22011 | 2-trans, 4-cis-undecadienoyl-CoA + NADPH + H+ => 3-trans-undecenoyl-CoA + NADP+ | CCO-CYTOSOL | - | PENSP11T00000001808 | -
probable enoyl-CoA hydratase/isomerase | a cis-3-enoyl-CoA => a trans-2-enoyl-CoA | CCO-CYTOSOL | - | PENSP11T00000003429 | -
no name ENZRXN-18868 | a purine ribonucleoside + H2O => D-ribofuranose + a purine base | CCO-CYTOSOL | - | PENSP11T00000001233 or PENSP11T00000006264 | -
no name ENZRXN-24723 | methyl acetate + H2O => acetate + methanol + H+ | CCO-CYTOSOL | - | PENSP11T00000005549 or PENSP11T00000007062 | -
no name GUANYLCYC-RXN | GTP <=> cyclic-GMP + diphosphate | CCO-CYTOSOL | - | PENSP11T00000001684 | -
no name _35-CYCLIC-GMP-PHOSPHODIESTERASE-RXN | cyclic-GMP + H2O => GMP + H+ | CCO-CYTOSOL | - | PENSP11T00000005732 | -
no name ENZRXN-17667 | L-2,4-diaminobutanoate + H+ => CO2 + propane-1,3-diamine | CCO-CYTOSOL | - | PENSP11T00000005068 | -
no name ENZRXN66-19860 | a RNA-DNA hybrid + H2O => DNA + a nucleoside 5'-monophosphate | CCO-CYTOSOL | - | PENSP11T00000002504 | -
no name ENZRXN-25033 | anhydrotetracycline + NADPH + oxygen + H+ => 12-dehydrotetracycline + NADP+ + H2O | CCO-CYTOSOL | - | PENSP11T00000004003 | -
no name ENZRXN-25036 | 12-dehydrotetracycline + NADPH + oxygen + H+ => 5a,11a-dehydrooxytetracycline + NADP+ + H2O | CCO-CYTOSOL | - | PENSP11T00000004003 | -
no name ENZRXN-11342 | ATP + N-methylhydantoin + 2 H2O => ADP + N-carbamoylsarcosine + 2 H+ + phosphate | CCO-CYTOSOL | - | PENSP11T00000001336 | -
D-galactono-1,4-lactonase | D-galactono-1,4-lactone + H2O => D-galactonate + H+ | CCO-CYTOSOL | - | PENSP11T00000000782 or PENSP11T00000003306 | -
no name ENZRXN-17264 | (R,R)-2,3-butanediol + NAD+ <=> (R)-acetoin + NADH + H+ | CCO-CYTOSOL | - | PENSP11T00000001638 | -
no name O-PYROCATECHUATE-DECARBOXYLASE-RXN | 2,3-dihydroxybenzoate + H+ <=> CO2 + catechol | CCO-CYTOSOL | - | PENSP11T00000005507 | -
no name ENZRXN-16125 | catechol + oxygen => cis,cis-muconate + 2 H+ | CCO-CYTOSOL | - | PENSP11T00000004007 | -
no name RXN-12826 | H2O + a 5'-(N7-methyl 5'-triphosphoguanosine)-(purine-ribonucleotide)-[mRNA] <=> N7-methylguanosine 5'-phosphate + a 5'-diphospho-purine-[mRNA] + 2 H+ | CCO-CYTOSOL | - | PENSP11T00000006831 | -
no name ENZRXN-13954 | N-acetyl-D-glucosamine 6-phosphate + H2O => acetate + D-glucosamine 6-phosphate | CCO-CYTOSOL | - | PENSP11T00000006148 | -
no name ENZRXN-22916 | 4-sulfophenyl acetate + H2O => acetate + 4-sulfophenol + H+ | CCO-CYTOSOL | - | PENSP11T00000006294 | -
Aliphatic-amine oxidase | an aliphatic amine + oxygen + H2O => ammonium + an aldehyde + hydrogen peroxide | CCO-PERI-BAC | - | PENSP11T00000002793 | -
no name _3.4.23.35-RXN | an alpha factor + H2O => a peptide | CCO-CYTOSOL | - | PENSP11T00000007184 | -
no name ENZRXN-17380 | NAD+ + L-quinate => 3-dehydroquinate + NADH + H+ | CCO-CYTOSOL | - | PENSP11T00000004395 | -
no name ENZRXN0-2481 | ethyl-2-methylacetoacetate + NADPH + H+ => ethyl-(2R)-methyl-(3S)-hydroxybutanoate + NADP+ | CCO-CYTOSOL | - | PENSP11T00000006787 | -
melibiose galactohydrolase | melibiose + H2O => alpha-D-glucopyranose + beta-D-galactose | CCO-CYTOSOL | - | PENSP11T00000004629 | -
no name HIPPURATE-HYDROLASE-RXN | hippurate + H2O => benzoate + glycine | CCO-CYTOSOL | - | PENSP11T00000003099 or PENSP11T00000004889 | -
no name ENZRXN-17504 | benzoate + NADPH + oxygen + H+ => 4-hydroxybenzoate_CCO-CYTOSOL + NADP+ + H2O | CCO-CYTOSOL | - | PENSP11T00000005887 | -
L-asparagine:tRNA(Asn) ligase (AMP-forming) | L-asparagine + ATP + transfer RNA => AMP + an L-asparaginyl-[tRNAasn] + diphosphate | CCO-MIT-LUM | - | PENSP11T00000000045 or PENSP11T00000002649 | -
no name ENZRXN66-4142 | zymostenol => lathosterol | CCO-CYTOSOL | - | PENSP11T00000000840 or PENSP11T00000007141 | -
no name ENZRXN-18591 | 2 ATP + a 3'-half-tRNA molecule with a 5'-OH end + a 5'-half-tRNA molecule with a 2',3'-cyclic phosphate end + H2O => a 2'-phospho-[ligated tRNA] + ADP + AMP + diphosphate + 2 H+ | CCO-CYTOSOL | - | PENSP11T00000001539 | -
no name ENZRXN-18593 | a 2'-phospho-[ligated tRNA] + NAD+ => ADP ribose 1'',2''-cyclic phosphate + nicotinamide + a spliced tRNA | CCO-CYTOSOL | - | PENSP11T00000006427 | -
L-proline:NADP+ 5-oxidoreductase | (S)-1-pyrroline-5-carboxylate + NADPH => NADP+ + L-proline | CCO-CYTOSOL | - | PENSP11T00000005798 | -
no name ENZRXN-20892 | oxygen + a primary alcohol => an aldehyde + hydrogen peroxide | CCO-CYTOSOL | - | PENSP11T00000001183 | -
no name ENZRXN-17083 | a myo-inositol monophosphate + H2O => myo-inositol + phosphate | CCO-CYTOSOL | - | PENSP11T00000003226 or PENSP11T00000007098 | -
NADPH:oxygen oxidoreductase | NADPH + oxygen => hydrogen peroxide + NADP+ | CCO-CYTOSOL | - | PENSP11T00000001369 | -
no name ENZRXN-21879 | (2S,5S)-hexanediol + 2 NADP+ <=> 2,5-hexanedione + 2 NADPH + 2 H+ | CCO-CYTOSOL | - | PENSP11T00000006742 | -
no name ENZRXN3O-1003 | NADP+ + H+ + 2 a reduced adrenodoxin <=> NADPH + 2 an oxidized adrenodoxin | CCO-CYTOSOL | - | PENSP11T00000005801 | -
no name ENZRXN-21826 | 3-cis-dodecenoyl-CoA <=> trans-dodec-2-enoyl-CoA | CCO-CYTOSOL | - | PENSP11T00000003429 | -
no name ENZRXN-20220 | 3-methylfumaryl-CoA + H2O => (3S)-citramalyl-CoA | CCO-CYTOSOL | - | PENSP11T00000005243 | -
no name ENZRXN66-5097 | ATP + a [protein]-L-serine <=> ADP + H+ + a protein L-serine phosphate | CCO-CYTOSOL | - | PENSP11T00000005465 or PENSP11T00000007091 | -
no name ENZRXN-19865 | (S)-benzoin + NADP+ <=> benzil + NADPH + H+ | CCO-CYTOSOL | - | PENSP11T00000005747 | -
no name ENZRXN-20285 | (3R)-3-hydroxy-arachidoyl-CoA => trans-arachido-2-enoyl-CoA + H2O | CCO-CYTOSOL | - | PENSP11T00000003326 | -
no name ENZRXN-23725 | 2-(4-hydroxybenzyl)-malate => 3-(4-hydroxybenzyl)-malate | CCO-CYTOSOL | - | PENSP11T00000003468 | -
no name ENZRXN-19615 | ADP + H2O <=> AMP + H+ + phosphate | CCO-CYTOSOL | - | PENSP11T00000004055 | -
no name ENZRXN-11909 | indole-3-acetonitrile + 2 H2O => ammonium + indole-3-acetate | CCO-CYTOSOL | - | PENSP11T00000001045 | -
no name ENZRXN-15816 | CoA + 3alpha,7alpha,12alpha-trihydroxy-24-oxo-5-beta-cholestanoyl CoA => choloyl-CoA + propanoyl-CoA | CCO-CYTOSOL | - | PENSP11T00000001667 | -
no name ENZRXN-17047 | AMP + H+ + H2O => ammonium + IMP | CCO-CYTOSOL | - | PENSP11T00000004831 | -
no name ENZRXN-21177 | 2,5-didehydro-D-gluconate + NADPH + H+ => 2-keto-L-gulonate + NADP+ | CCO-CYTOSOL | - | PENSP11T00000005261 or PENSP11T00000006598 | -
no name ENZRXN-19639 | beta-amyrin + 2 NADPH + 2 oxygen + 2 H+ => 11-oxo-beta-amyrin + 2 NADP+ + 3 H2O | CCO-CYTOSOL | - | PENSP11T00000006564 | -
no name ENZRXN-23274 | L-allo-threonine + NADP+ => L-2-amino-3-oxobutanoate + NADPH + H+ | CCO-CYTOSOL | - | PENSP11T00000006941 | -
no name ENZRXN-13783 | NAD+ + L-tartrate <=> 2-hydroxy-3-oxosuccinate + NADH + H+ | CCO-CYTOSOL | - | PENSP11T00000004492 or PENSP11T00000002013 | -
no name ENZRXN-18330 | hydrogen peroxide + an organic molecule => an alcohol + H2O | CCO-CYTOSOL | - | PENSP11T00000006313 | -
no name ENZRXN0-8169 | D-gluconate 6-phosphate + H2O => D-gluconate + phosphate | CCO-CYTOSOL | - | PENSP11T00000003281 | -
no name ENZRXN-24995 | an [RNA]-3'-hydroxyl + a 5'-phospho-ribonucleoside-[RNA] + ATP => AMP + diphosphate + a ribonucleic acid | CCO-CYTOSOL | - | PENSP11T00000001539 | -
no name ENZRXN-15069 | hydroxyversicolorone + NADPH + oxygen + H+ => versiconal hemiacetal acetate + NADP+ + H2O | CCO-CYTOSOL | - | PENSP11T00000003066 | -
no name ENZRXN-15071 | versiconal hemiacetal acetate + H2O => acetate + versiconal + H+ | CCO-CYTOSOL | - | PENSP11T00000004391 | -
no name ENZRXN-15078 | versiconal => versicolorin B + H2O | CCO-CYTOSOL | - | PENSP11T00000000531 or PENSP11T00000003877 | -
no name ENZRXN-25258 | 2-propenyl-thiohydroximate-O-sulfate => 2-(thiiran-2-yl)acetonitrile + H+ + sulfate | CCO-CYTOSOL | - | PENSP11T00000007029 | -
no name ENZRXN-22212 | ATP + D-tagatofuranose 6-phosphate => ADP + H+ + D-tagatofuranose 1,6-bisphosphate | CCO-CYTOSOL | - | PENSP11T00000002706 | -
no name TAGAALDOL1-ENZRXN | D-tagatofuranose 1,6-bisphosphate => glycerone phosphate + D-glyceraldehyde 3-phosphate | CCO-CYTOSOL | - | PENSP11T00000000928 | -
no name ENZRXN-6066 | an omega-hydroxy fatty acid + oxygen => hydrogen peroxide + an omega-oxo fatty acid | CCO-CYTOSOL | - | PENSP11T00000002699 | -
long-chain-fatty-acid--CoA ligase 2 | ATP + CoA + octanoate => AMP + octanoyl-CoA + diphosphate | CCO-PERI-BAC | - | PENSP11T00000003096 | -
1,4-alpha-glucan branching enzyme | an alpha-D-glucosyl-[glycogenin] => a + a glycogen | CCO-CYTOSOL | - | PENSP11T00000005354 | -
alpha-amylase | a glycogen + H2O => alpha-D-glucopyranose | CCO-CYTOSOL | - | PENSP11T00000006464 or PENSP11T00000006703 | -
no name ENZRXN-11216 | phytate + H2O => D-myo-inositol (1,2,4,5,6)-pentakisphosphate + phosphate | CCO-CYTOSOL | - | PENSP11T00000005851 | -
no name ENZRXN-23816 | tryptoquialanone + NADPH + H+ => tryptoquialanol + NADP+ | CCO-CYTOSOL | - | PENSP11T00000002169 or PENSP11T00000003052 | -
no name ENZRXN66-18789 | 3-phospho-L-serine + H2O => phosphate + L-serine | CCO-PERI-BAC | - | PENSP11T00000003981 | -
glycine:lipoylprotein oxidoreductase (decarboxylating and acceptor-aminomethylating) | glycine + a [glycine-cleavage complex H protein] N6-lipoyl-L-lysine => a [glycine-cleavage complex H protein] N6-aminomethyldihydrolipoyl-L-lysine + CO2 mitochondrial | CCO-MIT-LUM | - | PENSP11T00000004260 | -
peroxisomal fatty-acyl coenzyme A oxidase | lauroyl-CoA + oxygen => trans-dodec-2-enoyl-CoA + hydrogen peroxide | CCO-PERI-BAC | - | PENSP11T00000004892 | -
enoyl-CoA hydratase | trans-dodec-2-enoyl-CoA + H2O => (S)-3-hydroxydodecanoyl-CoA | CCO-PERI-BAC | - | PENSP11T00000001698 | -
3-hydroxyacyl-CoA dehydrogenase | (S)-3-hydroxydodecanoyl-CoA + NAD+ => 3-oxododecanoyl-CoA + NADH | CCO-PERI-BAC | - | PENSP11T00000005265 | -
acetyl-CoA C-acyltransferase | CoA + 3-oxododecanoyl-CoA => acetyl-CoA + decanoyl-CoA | CCO-PERI-BAC | - | PENSP11T00000001994 or PENSP11T00000002050 | -
peroxisomal fatty-acyl coenzyme A oxidase | decanoyl-CoA + oxygen => hydrogen peroxide + trans-dec-2-enoyl-CoA | CCO-PERI-BAC | - | PENSP11T00000004892 | -
no name DISULFOXRED-ENZRXN | a protein with reduced sulfide groups <=> a protein with oxidized disulfide bonds | CCO-CYTOSOL | - | PENSP11T00000000701 or PENSP11T00000002033 | -
no name ENZRXN-18175 | a RAD21 cohesin subunit + H2O => a peptide | CCO-CYTOSOL | - | PENSP11T00000004988 | -
no name ENZRXN-22019 | 2-trans, 4-trans-undecadienoyl-CoA + NADPH + H+ => 3-trans-undecenoyl-CoA + NADP+ | CCO-CYTOSOL | - | PENSP11T00000001808 | -
no name ENZRXNMETA-19628 | perakine + NADPH + H+ => raucaffrinoline + NADP+ | CCO-CYTOSOL | - | PENSP11T00000002590 | -
no name R-6-HYDROXYNICOTINE-OXIDASE-RXN | oxygen + (R)-6-hydroxynicotine + H2O => 6-hydroxypseudooxynicotine + hydrogen peroxide | CCO-CYTOSOL | - | PENSP11T00000002165 | -
3-methyl-branched fatty acyl-CoA ligase | a 3-methyl-branched 2,3,4-saturated fatty acid + ATP + CoA => a 3-methyl-branched 2,3,4-saturated fatty acyl-CoA + AMP + diphosphate | CCO-CYTOSOL | - | PENSP11T00000006781 | -
no name ENZRXN0-7730 | CMP + H2O => cytidine + phosphate | CCO-CYTOSOL | - | PENSP11T00000002459 | -
no name ENZRXN0-7412 | cytidine + H2O => cytosine + D-ribofuranose | CCO-CYTOSOL | - | PENSP11T00000001233 | -
no name ENZRXN-11345 | cytosine + H+ + H2O => ammonium + uracil | CCO-CYTOSOL | - | PENSP11T00000006287 | -
no name ENZRXN3O-1394 | cytidine + H+ + H2O => ammonium + uridine | CCO-CYTOSOL | - | PENSP11T00000001033 | -
no name CYTIDINEKIN-ENZRXN | cytidine + GTP <=> CMP + GDP + H+ | CCO-CYTOSOL | - | PENSP11T00000002804 | -
no name ENZRXN-21368 | ATP + cytidine => ADP + CMP + H+ | CCO-CYTOSOL | - | PENSP11T00000002804 | -
no name ENZRXN0-7743 | fructose 1,6-bisphosphate + H2O => beta-D-fructofuranose 6-phosphate + phosphate | CCO-PERI-BAC | - | PENSP11T00000002337 | -
no name ENZRXN66-5973 | oxygen + pyridoxamine 5'-phosphate + H2O => ammonium + hydrogen peroxide + pyridoxal 5'-phosphate | CCO-CYTOSOL | - | PENSP11T00000004144 | -
D-arabinose:NAD+ 1-oxidoreductase | no name D-arabinofuranose + NAD+ => D-arabinono-1,4-lactone + NADH | CCO-CYTOSOL | - | PENSP11T00000000585 or PENSP11T00000003532 | -
no name ENZRXN-13037 | strictosidine + H2O => D-glucopyranose + strictosidine-aglycone | CCO-CYTOSOL | - | PENSP11T00000000527 | -
no name RXN-8664 | D-tryptophan + oxygen => N-formyl-D-kynurenine | CCO-CYTOSOL | - | PENSP11T00000004377 or PENSP11T00000005388 | -
no name ENZRXN66-6277 | albendazole + NADPH + oxygen + H+ => albendazole s-oxide + NADP+ + H2O | CCO-CYTOSOL | - | PENSP11T00000006564 | -
fusicocca-2,10(14)-diene 8-hydroxylase | fusicocca-2,10(14)-diene + NADPH + oxygen + H+ => fusicocca-2,10(14)-diene-8beta-ol + NADP+ + H2O | CCO-CYTOSOL | - | PENSP11T00000002714 | -
no name ENZRXN-1601 | agmatine + H2O => putrescine + urea | CCO-CYTOSOL | - | PENSP11T00000004791 or PENSP11T00000006006 | -
phenoxyacetate 4-hydroxylase | phenoxyacetate + NADPH + oxygen => 4-hydroxyphenoxyacetate + NADP+ + H2O | CCO-CYTOSOL | - | PENSP11T00000000054 or PENSP11T00000000584 | -
trans-lesqueroloyl-CoA reductase | trans-lesqueroloyl-CoA + NADPH + H+ => lesqueroloyl-CoA + NADP+ | CCO-CYTOSOL | - | PENSP11T00000002741 | -